O-Antigen nucleotide sugar biosynthesis - Faucicola osloensis
KEGG pathway mos00541
Organism: Faucicola osloensis (Prokaryotes > Bacteria > other Gammaproteobacteria > Faucicola)
Derived from the reference map by orthology, which does not show that the pathway is active here.
Class: Metabolism > Glycan biosynthesis and metabolism

The O-antigen is a repetitive glycan polymer with a repeat unit of two to six sugar residues, and comprises the outermost and immunogenic domain of the lipopolysaccharide (map00540). Most of the sugar residues are derived from nucleotide sugars and the genes for their biosynthesis seem to be well conserved among Gram-negative bacterial species. They include UDP-sugars synthesized from Glc-1P via UDP-Glc or from GlcNAc-1P via UDP-GlcNAc, GDP-sugars synthesized from Fru-6P via GDP-Man, and dTDP-sugars and CDP-sugars synthesized from Glc-1P via dTDP-Glc and CDP-Glc, respectively. CMP-sugars are also synthesized from UDP-GlcNAc. The O-antigen nucleotide sugar biosynthesis genes often form gene clusters with glycosyltransferase genes and other processing genes such as for translocation and polymerization.

[CMP-KDO biosynthesis, ribulose-5P => CMP-KDO (module M00063, complete in this genome)]
1) D-Ribulose 5-phosphate <=> D-Arabinose 5-phosphate. D-Arabinose 5-phosphate <=> D-Ribulose 5-phosphate (R01530, EC 5.3.1.13). Catalysed by arabinose-5-phosphate isomerase: AXE82_10340.
2) D-Arabinose 5-phosphate => 3-Deoxy-D-manno-octulosonate 8-phosphate. 3-Deoxy-D-manno-octulosonate 8-phosphate + Orthophosphate <=> Phosphoenolpyruvate + D-Arabinose 5-phosphate + H2O (R03254, EC 2.5.1.55). Catalysed by 2-dehydro-3-deoxyphosphooctonate aldolase (KDO 8-P synthase): AXE82_08860.
3) 3-Deoxy-D-manno-octulosonate 8-phosphate => 3-Deoxy-D-manno-octulosonate. 3-Deoxy-D-manno-octulosonate 8-phosphate + H2O <=> 3-Deoxy-D-manno-octulosonate + Orthophosphate (R03350, EC 3.1.3.45). Catalysed by 3-deoxy-D-manno-octulosonate 8-phosphate phosphatase (KDO 8-P phosphatase): AXE82_10345.
4) 3-Deoxy-D-manno-octulosonate => CMP-3-deoxy-D-manno-octulosonate. CTP + 3-Deoxy-D-manno-octulosonate <=> Diphosphate + CMP-3-deoxy-D-manno-octulosonate (R03351, EC 2.7.7.38). Catalysed by 3-deoxy-manno-octulosonate cytidylyltransferase (CMP-KDO synthetase): AXE82_01440.

[dTDP-L-Rha biosynthesis, Glc-1P => dTDP-L-Rha (module M00793, complete in this genome)]
1) D-Glucose 1-phosphate => dTDP-glucose. dTTP + D-Glucose 1-phosphate <=> Diphosphate + dTDP-glucose (R02328, EC 2.7.7.24). Catalysed by glucose-1-phosphate thymidylyltransferase: AXE82_01940.
2) dTDP-glucose => dTDP-4-oxo-6-deoxy-D-glucose. dTDP-glucose <=> dTDP-4-oxo-6-deoxy-D-glucose + H2O (R06513, EC 4.2.1.46). Catalysed by dTDP-glucose 4,6-dehydratase: AXE82_01950.
3) dTDP-4-oxo-6-deoxy-D-glucose <=> dTDP-4-dehydro-beta-L-rhamnose (R06514, EC 5.1.3.13). Catalysed by dTDP-4-dehydrorhamnose 3,5-epimerase: AXE82_01935.
4) dTDP-4-dehydro-beta-L-rhamnose => dTDP-L-rhamnose. dTDP-L-rhamnose + NADP+ <=> dTDP-4-dehydro-beta-L-rhamnose + NADPH + H+ (R02777, EC 1.1.1.133). Catalysed by dTDP-4-dehydrorhamnose reductase: AXE82_01945.

[Further reactions]
  UDP-N-acetyl-alpha-D-glucosamine => UDP-2-acetamido-2,6-dideoxy-beta-L-arabino-hexos-4-ulose. UDP-N-acetyl-alpha-D-glucosamine <=> UDP-2-acetamido-2,6-dideoxy-beta-L-arabino-hexos-4-ulose + H2O (R09697, EC 4.2.1.115). Catalysed by UDP-N-acetylglucosamine 4,6-dehydratase: AXE82_03520.
  UDP-glucose => UDP-glucuronate. UDP-glucose + H2O + 2 NAD+ <=> UDP-glucuronate + 2 NADH + 2 H+ (R00286, EC 1.1.1.22). Catalysed by UDPglucose 6-dehydrogenase: AXE82_05590, AXE82_07595.
  Pseudaminic acid => CMP-pseudaminic acid. Pseudaminic acid + CTP <=> CMP-pseudaminic acid + Diphosphate (R09843, EC 2.7.7.81). Catalysed by pseudaminic acid cytidylyltransferase: AXE82_03510.
  D-Glucose 1-phosphate <=> UDP-glucose. UTP + D-Glucose 1-phosphate <=> Diphosphate + UDP-glucose (R00289, EC 2.7.7.9). Catalysed by UTP--glucose-1-phosphate uridylyltransferase: AXE82_05600.
  N-Acetyl-alpha-D-glucosamine 1-phosphate => UDP-N-acetyl-alpha-D-glucosamine. UTP + N-Acetyl-alpha-D-glucosamine 1-phosphate <=> Diphosphate + UDP-N-acetyl-alpha-D-glucosamine (R00416, EC 2.7.7.23). Catalysed by bifunctional UDP-N-acetylglucosamine pyrophosphorylase / glucosamine-1-phosphate N-acetyltransferase: glmU (AXE82_08280).

[Compounds on the reference map, across all species]
UDP-glucose; UDP-N-acetyl-alpha-D-glucosamine; UDP-alpha-D-galactose; D-Fructose 6-phosphate; GDP-mannose; D-Glucose 1-phosphate; CMP-N-acetylneuraminate; UDP-glucuronate; UDP-N-acetyl-D-galactosamine; N-Acetylneuraminate; D-Mannose 6-phosphate; GDP-L-fucose; CDP-glucose; UDP-D-galacturonate; D-Mannose 1-phosphate; N-Acetyl-D-mannosamine; dTDP-4-dehydro-beta-L-rhamnose; dTDP-glucose; UDP-N-acetyl-D-mannosamine; CDP-4-dehydro-6-deoxy-D-glucose; GDP-4-dehydro-6-deoxy-D-mannose; CDP-abequose; UDP-L-iduronate; GDP-6-deoxy-D-talose; GDP-6-deoxy-D-mannose; dTDP-6-deoxy-beta-L-talose; dTDP-L-rhamnose; CDP-3,6-dideoxy-D-glucose; CDP-3,6-dideoxy-D-mannose; UDP-alpha-D-galactofuranose; dTDP-4-amino-4,6-dideoxy-D-glucose; CDP-4-dehydro-3,6-dideoxy-D-glucose; dTDP-4-amino-4,6-dideoxy-D-galactose; N-Acetyl-alpha-D-glucosamine 1-phosphate; UDP-N-acetyl-2-amino-2-deoxy-D-glucuronate; UDP-2-acetamido-4-dehydro-2,6-dideoxyglucose; UDP-2-acetamido-4-amino-2,4,6-trideoxy-alpha-D-glucose; dTDP-4-acetamido-4,6-dideoxy-D-glucose; UDP-N-acetyl-D-mannosaminouronate; dTDP-D-fucose; dTDP-4-oxo-6-deoxy-D-glucose; dTDP-3-oxo-6-deoxy-D-glucose; dTDP-3-amino-3,6-dideoxy-D-glucose; UDP-N-acetyl-D-galactosaminuronic acid; CDP-4-dehydro-3,6-dideoxy-D-glucose epimer; CDP-ascarylose; UDP-2,3-diacetamido-2,3-dideoxy-alpha-D-glucuronate; UDP-2,3-diacetamido-2,3-dideoxy-alpha-D-mannuronate; UDP-2-acetamido-2,6-dideoxy-beta-L-arabino-hexos-4-ulose; dTDP-3-amino-3,6-dideoxy-alpha-D-galactopyranose; dTDP-3-dehydro-6-deoxy-alpha-D-galactopyranose; UDP-4-amino-4,6-dideoxy-N-acetyl-beta-L-altrosamine; UDP-2,4-bis(acetamido)-2,4,6-trideoxy-beta-L-altropyranose; 2,4-Bis(acetamido)-2,4,6-trideoxy-beta-L-altropyranose; Pseudaminic acid; CMP-pseudaminic acid; dTDP-3-acetamido-3,6-dideoxy-alpha-D-galactopyranose; UDP-2-acetamido-3-amino-2,3-dideoxy-alpha-D-glucuronate; UDP-2-acetamido-2-deoxy-alpha-D-ribo-hex-3-uluronate; dTDP-4-acetamido-4,6-dideoxy-alpha-D-galactose; GDP-4-dehydro-3,6-dideoxy-alpha-D-mannose; GDP-beta-L-colitose; GDP-4-amino-4,6-dideoxy-alpha-D-mannose; GDP-4-acetamido-4,6-dideoxy-alpha-D-mannose; dTDP-alpha-D-fucofuranose; UDP-2-acetamido-2,6-dideoxy-beta-L-talose; UDP-2-acetamido-2,6-dideoxy-beta-L-lyxo-4-hexulose; UDP-N-acetyl-beta-L-fucosamine; UDP-2-acetamido-2-deoxy-alpha-D-galacturonamide; UDP-2,3-dideoxy-2-acetamido-3-acetamidino-alpha-D-mannuronic acid; UDP-2-acetamido-4-(D-alanylamino)-2,4,6-trideoxy-alpha-D-glucopyranose; UDP-2-acetamido-4-(D-alanylamino)-2,4,6-trideoxy-alpha-D-mannopyranose; 2-Acetamido-4-(D-alanylamino)-2,4,6-trideoxy-D-mannopyranose; 5-N-Acetyl-7-N-(D-alanyl)-legionaminic acid; CMP-5-N-acetyl-7-N-(D-alanyl)-legionaminic acid; UDP-2,4-diacetamido-2,4,6-trideoxy-beta-L-idose; UDP-2,4-diacetamido-2,4,6-trideoxy-beta-L-gulose; 2,4-Diacetamido-2,4,6-trideoxy-beta-L-gulose; 5,7-Diacetamido-3,5,7,9-tetradeoxy-L-glycero-D-galacto-non-2-ulosonic acid; CMP-5,7-diacetamido-3,5,7,9-tetradeoxy-L-glycero-D-galacto-non-2-ulosonic acid; dTDP-3-acetamido-3,6-dideoxy-alpha-D-glucose; UDP-2-acetamido-2,6-dideoxy-beta-L-mannose; UDP-2-acetamido-2,6-dideoxy-beta-L-glucose; UDP-2-acetamido-2,6-dideoxy-alpha-D-galactose; UDP-2-acetamido-2,6-dideoxy-alpha-D-glucose; UDP-2,6-dideoxy-2-acetamidino-beta-L-galactose; UDP-4-amino-4,6-dideoxy-N-acetyl-beta-L-idosamine; GDP-N-formyl-alpha-D-perosamine; UDP-2-acetamido-4-amino-2,4,6-trideoxy-D-galactose; UDP-2-acetamido-2-deoxy-L-altruronic acid

[Modules complete in this genome]
  CMP-KDO biosynthesis, ribulose-5P => CMP-KDO (M00063)
  dTDP-L-Rha biosynthesis, Glc-1P => dTDP-L-Rha (M00793)

[Related pathways]
  Amino sugar and nucleotide sugar metabolism
